MapMan bin: Protein modification > lipidation > glycophosphatidylinositol (GPI) anchor addition > GPI pre-assembly > GPI N-acetylglucosamine transferase complex
Species: Elaeis guineensis
Database: MapMan bin assignment (PLAZA 5.0)
Identifier: 18.3.4.1.1
Parent bin: Protein modification > lipidation > glycophosphatidylinositol (GPI) anchor addition > GPI pre-assembly
Child terms with annotated genes: Protein modification > lipidation > glycophosphatidylinositol (GPI) anchor addition > GPI pre-assembly > GPI N-acetylglucosamine transferase complex > component PIG-A (1); Protein modification > lipidation > glycophosphatidylinositol (GPI) anchor addition > GPI pre-assembly > GPI N-acetylglucosamine transferase complex > component PIG-C (1); Protein modification > lipidation > glycophosphatidylinositol (GPI) anchor addition > GPI pre-assembly > GPI N-acetylglucosamine transferase complex > component PIG-H (2); Protein modification > lipidation > glycophosphatidylinositol (GPI) anchor addition > GPI pre-assembly > GPI N-acetylglucosamine transferase complex > component PIG-P (1); Protein modification > lipidation > glycophosphatidylinositol (GPI) anchor addition > GPI pre-assembly > GPI N-acetylglucosamine transferase complex > component PIG-Q (1)

Protein modification > lipidation > glycophosphatidylinositol (GPI) anchor addition > GPI pre-assembly > GPI N-acetylglucosamine transferase complex > component PIG-A (1):
p5.00_sc00186_p0006

Protein modification > lipidation > glycophosphatidylinositol (GPI) anchor addition > GPI pre-assembly > GPI N-acetylglucosamine transferase complex > component PIG-C (1):
- p5.00_sc00013_p0026

Protein modification > lipidation > glycophosphatidylinositol (GPI) anchor addition > GPI pre-assembly > GPI N-acetylglucosamine transferase complex > component PIG-H (2):
p5.00_sc00007_p0055, p5.00_sc00002_p0313

Protein modification > lipidation > glycophosphatidylinositol (GPI) anchor addition > GPI pre-assembly > GPI N-acetylglucosamine transferase complex > component PIG-P (1):
p5.00_sc00002_p0124

Protein modification > lipidation > glycophosphatidylinositol (GPI) anchor addition > GPI pre-assembly > GPI N-acetylglucosamine transferase complex > component PIG-Q (1):
p5.00_sc00042_p0101
